# Selenocompound metabolism - Thauera sp. GDN1
KEGG pathway thag00450
Organism: Thauera sp. GDN1 (Prokaryotes > Bacteria > Betaproteobacteria > Thauera)
The steps and any description are KEGG's general ones. This genome's genes are matched to them by orthology.
Only part of this genome's gene assignments is listed here.
Class: Metabolism > Metabolism of other amino acids

## Reactions
  L-Selenocysteine => L-Alanine + Hydrogen selenide. L-Selenocysteine + Reduced acceptor <=> Hydrogen selenide + L-Alanine + Acceptor (R03599, EC 4.4.1.16). Catalysed by cysteine desulfurase / selenocysteine lyase: sufS (CKCBHOJB_01586).
  Hydrogen selenide => Selenophosphoric acid. ATP + Hydrogen selenide + H2O <=> AMP + Selenophosphoric acid + Orthophosphate (R03595, EC 2.7.9.3). Catalysed by selenide, water dikinase: selD (CKCBHOJB_01912).
  Selenate => Adenylyl selenate. ATP + Selenate <=> Diphosphate + Adenylyl selenate (R04929, EC 2.7.7.4). Catalysed by bifunctional enzyme CysN/CysC: cysNC (CKCBHOJB_02349); sulfate adenylyltransferase subunit 1: cysN (CKCBHOJB_03136); sulfate adenylyltransferase subunit 2: cysD_1 (CKCBHOJB_02348), cysD_2 (CKCBHOJB_03135).
  L-Selenocysteine => L-Selenocystathionine. O-Phosphorylhomoserine + L-Selenocysteine <=> L-Selenocystathionine + Orthophosphate (R04944, EC 2.5.1.48). Catalysed by cystathionine gamma-synthase: metB (CKCBHOJB_01065).
  L-Selenocystathionine => Selenohomocysteine. L-Selenocystathionine + H2O <=> Selenohomocysteine + Ammonia + Pyruvate (R04941, EC 4.4.1.13). Catalysed by cysteine-S-conjugate beta-lyase: patB (CKCBHOJB_00507).
  Selenohomocysteine => L-Selenomethionine. Selenohomocysteine + 5-Methyltetrahydropteroyltri-L-glutamate <=> L-Selenomethionine + Tetrahydropteroyltri-L-glutamate (R09365, EC 2.1.1.13). Catalysed by 5-methyltetrahydrofolate--homocysteine methyltransferase: metH (CKCBHOJB_03364).
  L-Selenomethionine => Selenomethionyl-tRNA(Met). ATP + L-Selenomethionine + tRNA(Met) <=> AMP + Diphosphate + Selenomethionyl-tRNA(Met) (R04773, EC 6.1.1.10). Catalysed by methionyl-tRNA synthetase: metG (CKCBHOJB_01183).
  L-Selenocysteine => L-Selenocystathionine. O-Succinyl-L-homoserine + L-Selenocysteine <=> L-Selenocystathionine + Succinate (R04946, EC 2.5.1.48). Catalysed by cystathionine gamma-synthase: metB.
  Selenite => Hydrogen selenide. Hydrogen selenide + 3 NADP+ + 3 H2O <=> Selenite + 3 NADPH + 5 H+ (R03596, EC 1.8.1.9). Catalysed by thioredoxin reductase (NADPH): CKCBHOJB_01450.
  Methylselenic acid => Methaneselenol. 2 NADPH + 2 H+ + Methylselenic acid <=> 2 NADP+ + 2 H2O + Methaneselenol (R09372, EC 1.8.1.9). Catalysed by thioredoxin reductase (NADPH): CKCBHOJB_01450.
